Pyridoxal phosphate biosynthesis in Paraphotobacterium marinum NSCS20N07D

Genome GCF_002216855.1 (Gammaproteobacteria); 5 of 8 orthologous groups present.

- PdxB, 4-phosphoerythronate dehydrogenase (COG1052; EC 1.1.1.290): CF386_RS11995 (WP_089074665.1, 325 aa)
  4-phospho-D-erythronate + NAD(+) = (R)-3-hydroxy-2-oxo-4-phosphooxybutanoate + NADH + H(+)
- dxs, Deoxyxylulose-5-phosphate synthase (COG1154; EC 2.2.1.7): CF386_RS05315 (WP_089073371.1, 618 aa)
  D-glyceraldehyde 3-phosphate + pyruvate + H(+) = 1-deoxy-D-xylulose 5-phosphate + CO2
- pdxA, 4-hydroxy-L-threonine phosphate dehydrogenase PdxA (COG1995; EC 1.1.1.262): CF386_RS04285 (WP_225971684.1, 326 aa)
  4-(phosphooxy)-L-threonine + NAD(+) = 3-amino-2-oxopropyl phosphate + CO2 + NADH
- pdxJ, Pyridoxine 5'-phosphate synthase PdxJ (COG0854; EC 2.6.99.2): CF386_RS01745 (WP_089073741.1, 239 aa)
  3-amino-2-oxopropyl phosphate + 1-deoxy-D-xylulose 5-phosphate = pyridoxine 5'-phosphate + phosphate + 2 H2O + H(+)
- pdxH, Pyridoxine/pyridoxamine 5'-phosphate oxidase (COG0259; EC 1.4.3.5): CF386_RS11730 (WP_089074617.1, 213 aa)
  (1) pyridoxamine 5'-phosphate + O2 + H2O = pyridoxal 5'-phosphate + H2O2 + NH4(+). (2) pyridoxine 5'-phosphate + O2 = pyridoxal 5'-phosphate + H2O2
Not found in this genome: pdxK (COG2240), SNZ1 (COG0214), SNZ2 (COG0311)
